Carbohydrate metabolism > sucrose metabolism > biosynthesis
Marchantia polymorpha, MapMan bin assignment (PLAZA 5.0)

Identifier: 3.1.2
Parent bin: Carbohydrate metabolism > sucrose metabolism
Child terms with annotated genes: Carbohydrate metabolism > sucrose metabolism > biosynthesis > cytosolic triose-phosphate isomerase (1); Carbohydrate metabolism > sucrose metabolism > biosynthesis > cytosolic fructose-bisphosphate aldolase (1); Carbohydrate metabolism > sucrose metabolism > biosynthesis > cytosolic fructose-1,6-bisphosphatase (2); Carbohydrate metabolism > sucrose metabolism > biosynthesis > cytosolic phosphoglucose isomerase (1); Carbohydrate metabolism > sucrose metabolism > biosynthesis > cytosolic phosphoglucomutase (1); Carbohydrate metabolism > sucrose metabolism > biosynthesis > cytosolic UDP-glucose pyrophosphorylase (1); Carbohydrate metabolism > sucrose metabolism > biosynthesis > sucrose-phosphate synthase (2); Carbohydrate metabolism > sucrose metabolism > biosynthesis > sucrose-phosphate phosphatase (2)

Carbohydrate metabolism > sucrose metabolism > biosynthesis > cytosolic triose-phosphate isomerase (1):
- Mapoly0042s0045

Carbohydrate metabolism > sucrose metabolism > biosynthesis > cytosolic fructose-bisphosphate aldolase (1):
Mapoly0031s0128

Carbohydrate metabolism > sucrose metabolism > biosynthesis > cytosolic fructose-1,6-bisphosphatase (2):
Mapoly0047s0030, Mapoly0005s0291

Carbohydrate metabolism > sucrose metabolism > biosynthesis > cytosolic phosphoglucose isomerase (1):
- Mapoly0034s0044

Carbohydrate metabolism > sucrose metabolism > biosynthesis > cytosolic phosphoglucomutase (1):
Mapoly0048s0016

Carbohydrate metabolism > sucrose metabolism > biosynthesis > cytosolic UDP-glucose pyrophosphorylase (1):
Mapoly0072s0036

Carbohydrate metabolism > sucrose metabolism > biosynthesis > sucrose-phosphate synthase (2):
Mapoly0007s0253 Mapoly0109s0040

Carbohydrate metabolism > sucrose metabolism > biosynthesis > sucrose-phosphate phosphatase (2):
Mapoly0079s0029, Mapoly0787s0001
